Organism: Christiangramia flava JLT2011. Proteins placed by automatic annotation (unreviewed entries).

Sub-pathway: UDP from UMP (UMPK route)
Step 1 of 1: UMP kinase (EC 2.7.4.22). Genes: pyrH (GRFL_1871, A0A1L7I641)
  UMP + ATP = UDP + ADP [RHEA:24400]

Sub-pathway: CTP from UDP
Step 2 of 2: CTP synthase (glutamine hydrolyzing) (EC 6.3.4.2). Genes: pyrG (GRFL_2594, A0A1L7I6U8)
  UTP + L-glutamine + ATP + H2O = CTP + L-glutamate + ADP + phosphate + 2 H(+) [RHEA:26426]
  L-glutamine + H2O = L-glutamate + NH4(+) [RHEA:15889]
  UTP + NH4(+) + ATP = CTP + ADP + phosphate + 2 H(+) [RHEA:16597]

Pathway: CTP biosynthesis via de novo pathway (pyrimidine metabolism) in Christiangramia flava JLT2011.
